A KEGG organism pathway
Organism: Modestobacter sp. L9-4 (Prokaryotes > Bacteria > Actinomycetota > Modestobacter)
Derived from the reference map by orthology, which does not show that the pathway is active here.
Only part of this genome's gene assignments is listed here.

## Reactions
* UDP-N-acetylmuramate => UDP-N-acetylmuramoyl-L-alanine. ATP + UDP-N-acetylmuramate + L-Alanine <=> ADP + Orthophosphate + UDP-N-acetylmuramoyl-L-alanine (R03193, EC 6.3.2.8). Catalysed by UDP-N-acetylmuramate--alanine ligase: murC (KUM42_18600).
* UDP-N-acetylmuramoyl-L-alanine => UDP-N-acetylmuramoyl-L-alanyl-D-glutamate. ATP + UDP-N-acetylmuramoyl-L-alanine + D-Glutamate <=> ADP + Orthophosphate + UDP-N-acetylmuramoyl-L-alanyl-D-glutamate (R02783, EC 6.3.2.9). Catalysed by UDP-N-acetylmuramoylalanine--D-glutamate ligase: murD (KUM42_18585).
* UDPMurNAc(oyl-L-Ala-D-gamma-Glu-L-Lys-D-Ala-D-Ala) + di-trans,poly-cis-Undecaprenyl phosphate => MurAc(oyl-L-Ala-D-gamma-Glu-L-Lys-D-Ala-D-Ala)-diphospho-undecaprenol. UDPMurNAc(oyl-L-Ala-D-gamma-Glu-L-Lys-D-Ala-D-Ala) + di-trans,poly-cis-Undecaprenyl phosphate <=> UMP + MurAc(oyl-L-Ala-D-gamma-Glu-L-Lys-D-Ala-D-Ala)-diphospho-undecaprenol (R05629, EC 2.7.8.13). Catalysed by phospho-N-acetylmuramoyl-pentapeptide-transferase: mraY (KUM42_18580).
* MurAc(oyl-L-Ala-D-gamma-Glu-L-Lys-D-Ala-D-Ala)-diphospho-undecaprenol => Undecaprenyl-diphospho-N-acetylmuramoyl-(N-acetylglucosamine)-L-alanyl-gamma-D-glutamyl-L-lysyl-D-alanyl-D-alanine. MurAc(oyl-L-Ala-D-gamma-Glu-L-Lys-D-Ala-D-Ala)-diphospho-undecaprenol + UDP-N-acetyl-alpha-D-glucosamine <=> Undecaprenyl-diphospho-N-acetylmuramoyl-(N-acetylglucosamine)-L-alanyl-gamma-D-glutamyl-L-lysyl-D-alanyl-D-alanine + UDP (R05662, EC 2.4.1.227). Catalysed by UDP-N-acetylglucosamine--N-acetylmuramyl-(pentapeptide) pyrophosphoryl-undecaprenol N-acetylglucosamine transferase: murG (KUM42_18595).
* UDP-N-acetylmuramoyl-L-alanyl-D-glutamyl-6-carboxy-L-lysyl-D-alanyl-D-alanine + di-trans,poly-cis-Undecaprenyl phosphate => Undecaprenyl-diphospho-N-acetylmuramoyl-L-alanyl-D-glutamyl-meso-2,6-diaminopimeloyl-D-alanyl-D-alanine. UDP-N-acetylmuramoyl-L-alanyl-D-glutamyl-6-carboxy-L-lysyl-D-alanyl-D-alanine + di-trans,poly-cis-Undecaprenyl phosphate <=> UMP + Undecaprenyl-diphospho-N-acetylmuramoyl-L-alanyl-D-glutamyl-meso-2,6-diaminopimeloyl-D-alanyl-D-alanine (R05630, EC 2.7.8.13). Catalysed by phospho-N-acetylmuramoyl-pentapeptide-transferase: mraY.
* Undecaprenyl-diphospho-N-acetylmuramoyl-L-alanyl-D-glutamyl-meso-2,6-diaminopimeloyl-D-alanyl-D-alanine => Undecaprenyl-diphospho-N-acetylmuramoyl-(N-acetylglucosamine)-L-alanyl-D-glutamyl-meso-2,6-diaminopimeloyl-D-alanyl-D-alanine. Undecaprenyl-diphospho-N-acetylmuramoyl-L-alanyl-D-glutamyl-meso-2,6-diaminopimeloyl-D-alanyl-D-alanine + UDP-N-acetyl-alpha-D-glucosamine <=> Undecaprenyl-diphospho-N-acetylmuramoyl-(N-acetylglucosamine)-L-alanyl-D-glutamyl-meso-2,6-diaminopimeloyl-D-alanyl-D-alanine + UDP (R05032, EC 2.4.1.227). Catalysed by UDP-N-acetylglucosamine--N-acetylmuramyl-(pentapeptide) pyrophosphoryl-undecaprenol N-acetylglucosamine transferase: murG.

## Other genes on the map
* KUM42_10555: penicillin-binding protein 2 [K05364]
* KUM42_06815: serine hydrolase [K07258; EC 3.4.16.4]
* KUM42_14740: M15 family metallopeptidase [K07260; EC 3.4.17.14]

This pathway is Peptidoglycan biosynthesis - Modestobacter sp. L9-4.
KEGG pathway mom00550
Class: Metabolism > Glycan biosynthesis and metabolism

Peptidoglycan is a macromolecule made of long aminosugar strands cross-linked by short peptides. It forms the cell wall in bacteria surrounding the cytoplasmic membrane. The glycan strands are typically comprised of repeating N-acetylglucosamine (GlcNAc) and N-acetylmuramic acid (MurNAc) disaccharides. Each MurNAc is linked to a peptide of three to five amino acid residues. Disaccharide subunits are first assembled on the cytoplasmic side of the bacterial membrane on a polyisoprenoid anchor (lipid I and II). Polymerization of disaccharide subunits by transglycosylases and cross-linking of glycan strands by transpeptidases occur on the other side of the membrane. Bacterial cell wall biosynthesis inhibitors form a major class of antibiotics.
